Organism: Eragrostis curvula
Source: MapMan bin assignment (PLAZA 5.0)

Regulatory protein (1):
EJB05_00717

MapMan bin: External stimuli response > pathogen > effector-triggered immunity (ETI) network > TNL-mediated effector-triggered immunity
Identifier: 26.9.2.1
Parent bin: External stimuli response > pathogen > effector-triggered immunity (ETI) network
Child terms with annotated genes: External stimuli response > pathogen > effector-triggered immunity (ETI) network > TNL-mediated effector-triggered immunity > regulatory protein (ADR) (1)
